RNA processing > RNA modification > RNA 5'-end processing
Marchantia polymorpha, MapMan bin assignment (MapMan store resource 538)

Identifier: 16.2.1
Parent bin: RNA processing > RNA modification
Child terms with annotated genes: RNA processing > RNA modification > RNA 5'-end processing > RNA 5'-end capping (4); RNA processing > RNA modification > RNA 5'-end processing > RNA-dependent RNase P complex (8); RNA processing > RNA modification > RNA 5'-end processing > protein-only ribonuclease (RNase P) (1); RNA processing > RNA modification > RNA 5'-end processing > RNA cap hypermethylation (1)

RNA processing > RNA modification > RNA 5'-end processing > RNA 5'-end capping (4):
- mapoly0053s0007
- mapoly0132s0017
- mapoly0009s0016
- mapoly0006s0044

RNA processing > RNA modification > RNA 5'-end processing > RNA-dependent RNase P complex (8):
mapoly0057s0058, mapoly0065s0033, mapoly0039s0104, mapoly0041s0094, mapoly0147s0029, mapoly0096s0024, mapoly0007s0249, mapoly0057s0052

RNA processing > RNA modification > RNA 5'-end processing > protein-only ribonuclease (RNase P) (1):
- mapoly0114s0038

RNA processing > RNA modification > RNA 5'-end processing > RNA cap hypermethylation (1):
- mapoly0102s0034
